Menaquinone biosynthesis in Microbacterium hydrocarbonoxydans

Class: Quinol/quinone metabolism. Proteins placed by automatic annotation (unreviewed entries).

Sub-pathway: menaquinol from 1,4-dihydroxy-2-naphthoate
Step 1 of 2: 1,4-dihydroxy-2-naphthoate polyprenyltransferase (EC 2.5.1.74). Genes: menA (RS84_00612, A0A0M2HQE9), menA (SAMN04489807_0978, A0A1H4JQN5)
  an all-trans-polyprenyl diphosphate + 1,4-dihydroxy-2-naphthoate + H(+) = a 2-demethylmenaquinol + CO2 + diphosphate [RHEA:26478]
Step 2 of 2: demethylmenaquinone methyltransferase (EC 2.1.1.163). Genes: ubiE_1 (RS84_00570, A0A0M2HVJ5), menG (SAMN04489807_1002, A0A1H4JRY9)
  a 2-demethylmenaquinol + S-adenosyl-L-methionine = a menaquinol + S-adenosyl-L-homocysteine + H(+) [RHEA:42640]

Not placed at a step:
Member: o-succinylbenzoate synthase (EC 4.2.1.113). Genes: tfdD (RS84_02280, A0A0M2HLA6), menC (SAMN04489807_2945, A0A1H4PYW9)
  (1R,6R)-6-hydroxy-2-succinyl-cyclohexa-2,4-diene-1-carboxylate = 2-succinylbenzoate + H2O [RHEA:10196]
Member: 2-succinyl-5-enolpyruvyl-6-hydroxy-3-cyclohexene-1-carboxylic-acid synthase (EC 2.2.1.9). Genes: menD (RS84_00574, A0A0M2HWX1), menD (SAMN04489807_0998, A0A1H4JTJ4)
  isochorismate + 2-oxoglutarate + H(+) = 5-enolpyruvoyl-6-hydroxy-2-succinyl-cyclohex-3-ene-1-carboxylate + CO2 [RHEA:25593]
Member: 1,4-dihydroxy-2-naphthoyl-CoA synthase (EC 4.1.3.36). Genes: menB (RS84_02288, A0A0M2HSM1), menB (SAMN04489807_2942, A0A1H4PYB0)
  2-succinylbenzoyl-CoA + H(+) = 1,4-dihydroxy-2-naphthoyl-CoA + H2O [RHEA:26562]
